Phenylacetate degradation in Nocardioides terrae

Class: Aromatic compound metabolism. Proteins placed by automatic annotation (unreviewed entries).

Member: phenylacetate--CoA ligase (EC 6.2.1.30). Genes: SAMN04487968_101407 (A0A1I1DP35)
  2-phenylacetate + ATP + CoA = phenylacetyl-CoA + AMP + diphosphate [RHEA:20956]
